Fatty Acid Degradation in unclassified Clostridiales 5 (metagenomic species pangenome msp_0643)
Subsystem of Gut microbiome atlas model msp_0643, a genome-scale metabolic model of unclassified Clostridiales 5 (metagenomic species pangenome msp_0643). It holds 3 reactions.
The model file names no subsystems; reactions are grouped by the subsystem or pathway that their identifiers have in BiGG, VMH, KEGG or MetaCyc, so a group may be only a fragment of its pathway.

- (S)-3-Hydroxybutyryl-CoA <=> H2O + Crotonyl-CoA in the cytosol. (S)-3-Hydroxybutanoyl-CoA hydro-lyase (EC 4.2.1.17), no gene assigned.
- NADH + H+ + RCHO => NAD + 1-Alcohol in the cytosol. primary_alcohol:NAD+ oxidoreductase (EC 1.1.1.1, 1.1.1.71), no gene assigned.
- NAD + Reduced rubredoxin <=> NADH + H+ + Oxidized rubredoxin in the cytosol. Rubredoxin:NAD+ oxidoreductase (EC 1.18.1.1, 1.18.1.4), no gene assigned.